Dietary fiber binding in Haemonchus contortus
Subsystem of Haecon_GEMv0.2 (haecon-GEM), a genome-scale metabolic model of Haemonchus contortus. It holds 12 reactions.

1. Binding of Betaglucans with Glycocholate
   glycocholate + Beta-Glucans -> Beta Glucan-Glycocholate Complex  (extracellular)
   Evidence: PMID 19119839, 19337540, 17251929

2. Binding of Betaglucans with Taurocholate
   taurocholate + Beta-Glucans -> Beta Glucan-Taurocholic Acid Complex  (extracellular)
   Evidence: PMID 19119839, 19337540, 17251929

3. Binding of Betaglucans with Taurodeoxycholate
   Beta-Glucans + taurodeoxycholate -> Beta Glucan-Taurodeoxycholic Acid Complex  (extracellular)
   Evidence: PMID 19119839, 19337540, 17251929

4. Binding of Guar Gums with Deoxyxholic Acid
   3alpha,12alpha-dihydroxy-5beta-cholanate + Gums -> Guar Gum-Deoxyxholic Acid Complex  (extracellular)
   Evidence: PMID 21611850, 7825524

5. Binding of Guar Gums with Glycocholate
   glycocholate + Gums -> Guar Gum-Glycocholate Complex  (extracellular)
   Evidence: PMID 21611850, 7825524

6. Binding of Guar Gums with Taurocholate
   taurocholate + Gums -> Guar Gum-Taurocholic Acid Complex  (extracellular)
   Evidence: PMID 21611850, 7825524

7. Binding of Pectins with Deoxycholic Acid
   H+ + 3alpha,12alpha-dihydroxy-5beta-cholanate + Pectin -> Pectin-Deoxycholic Acid Complex  (extracellular)
   Evidence: PMID 16925468, 12537466, 9808647

8. Binding of Pectins with Glycocholate
   glycocholate + H+ + Pectin -> Pectin-Glycocholate Complex  (extracellular)
   Evidence: PMID 16925468, 12537466, 9808647

9. Binding of Pectins with Taurocholate
   H+ + taurocholate + Pectin -> Pectin-Taurocholic Acid Complex  (extracellular)
   Evidence: PMID 16925468, 12537466, 9808647

10. Binding of Psyllium with Glycocholate
   glycocholate + Psyllium -> Psillium-Glycocholic Acid Complex  (extracellular)

11. Binding of Psyllium with Taurocholate
   taurocholate + Psyllium -> Psyllium-Taurocholic Acid Complex  (extracellular)

12. Binding of Psyllium with Taurodeoxycholate
   taurodeoxycholate + Psyllium -> Psyllium-Taurodeoxycholic Acid Complex  (extracellular)